One subsystem of Path2Models BMID000000141277, a genome-scale metabolic model of Culex quinquefasciatus: 24 reactions and 37 genes.
The model assigns no subsystems; reactions are grouped by the KEGG pathway of their KEGG reaction, so a group may be only a fragment of its pathway. Arrows are two-way because the pipeline did not curate directions.

reaction | equation | compartment | EC | gene rule | PMID
10-Formyltetrahydrofolate:L-methionyl-tRNA N-formyltransferase | (6S)-5,6,7,8-tetrahydrofolate + N-formylmethionyl-tRNA(fMet) <=> 10-formyltetrahydrofolate(2-) + Met-tRNA(Met) | intracellular | 2.1.2.9 | CpipJ_CPIJ003753 | -
L-Methionine:tRNAMet ligase (AMP-forming) | H(+) + diphosphate(3-) + AMP + Met-tRNA(Met) <=> ATP + L-methionine zwitterion + tRNA(Met) | intracellular | 6.1.1.10 | CpipJ_CPIJ000643 | -
L-glutamate:tRNA(Glu) ligase (AMP-forming) | ATP + L-glutamate + tRNA(Glu) <=> diphosphate(3-) + AMP + L-glutamyl-tRNA(Glu) | intracellular | 6.1.1.17, 6.1.1.24 | CpipJ_CPIJ016709 | -
L-Isoleucine:tRNA(Ile) ligase (AMP-forming) | H(+) + diphosphate(3-) + AMP + L-isoleucyl-tRNA(Ile) <=> L-isoleucine zwitterion + ATP + tRNA(Ile) | intracellular | 6.1.1.5 | CpipJ_CPIJ015134 or CpipJ_CPIJ016361 | -
L-Asparagine:tRNA(Asn) ligase (AMP-forming) | H(+) + diphosphate(3-) + AMP + Asn-tRNA(Asn) <=> L-asparagine zwitterion + ATP + tRNA(Asn) | intracellular | 6.1.1.22 | CpipJ_CPIJ001182 or CpipJ_CPIJ015476 | -
L-Histidine:tRNA(His) ligase (AMP-forming) | H(+) + diphosphate(3-) + AMP + L-histidyl-tRNA(His) <=> L-histidine zwitterion + ATP + tRNA(His) | intracellular | 6.1.1.21 | CpipJ_CPIJ016525 | -
L-Phenylalanine:tRNA(Ala) ligase (AMP-forming) | H(+) + diphosphate(3-) + AMP + L-phenylalanyl-tRNA(Phe) <=> ATP + tRNA(Phe) + L-phenylalanine | intracellular | 6.1.1.20 | CpipJ_CPIJ002714 or CpipJ_CPIJ004018 or CpipJ_CPIJ006457 | -
L-Arginine:tRNA(Arg) ligase (AMP-forming) | 2 H(+) + diphosphate(3-) + AMP + Arg-tRNA(Arg) <=> ATP + L-argininium(1+) + tRNA(Arg) | intracellular | 6.1.1.19 | CpipJ_CPIJ000730 or CpipJ_CPIJ011931 | -
L-Glutamine:tRNA(Gln) ligase (AMP-forming) | H(+) + diphosphate(3-) + AMP + Gln-tRNA(Gln) <=> ATP + L-glutamine zwitterion + tRNA(Gln) | intracellular | 6.1.1.18 | CpipJ_CPIJ000734 | -
L-Cysteine:tRNA(Cys) ligase (AMP-forming) | H(+) + ATP + L-cysteine zwitterion + tRNA(Cys) <=> diphosphate(3-) + AMP + L-cysteinyl-tRNA(Cys) | intracellular | 6.1.1.16 | CpipJ_CPIJ010393 or CpipJ_CPIJ010526 | -
glycine:tRNA(Gly) ligase (AMP-forming) | H(+) + diphosphate(3-) + AMP + glycyl-tRNA(Gly) <=> glycine + ATP + tRNA(Gly) | intracellular | 6.1.1.14 | CpipJ_CPIJ010486 | -
L-Aspartate:tRNA(Asp) ligase (AMP-forming) | ATP + L-aspartate(1-) + tRNA(Asp) <=> diphosphate(3-) + AMP + L-aspartyl-tRNA(Asn) | intracellular | 6.1.1.12, 6.1.1.23 | CpipJ_CPIJ005915 or CpipJ_CPIJ015212 or CpipJ_CPIJ019538 | -
L-Serine:tRNA(Ser) ligase (AMP-forming) | H(+) + diphosphate(3-) + AMP + L-seryl-tRNA(Ser) <=> ATP + L-serine + tRNA(Ser) | intracellular | 6.1.1.11 | CpipJ_CPIJ005369 or CpipJ_CPIJ007184 | -
L-serine:tRNASec ligase (AMP-forming) | H(+) + ATP + L-serine + tRNA(Sec) <=> diphosphate(3-) + AMP + L-seryl-tRNA(Sec) | intracellular | 6.1.1.11 | CpipJ_CPIJ005369 or CpipJ_CPIJ007184 | -
L-Valine:tRNAVal ligase (AMP-forming) | H(+) + diphosphate(3-) + AMP + L-valyl-tRNA(Val) <=> L-valine zwitterion + ATP + tRNA(Val) | intracellular | 6.1.1.9 | CpipJ_CPIJ008743 or CpipJ_CPIJ010679 | -
L-Alanine:tRNA(Ala) ligase (AMP-forming) | H(+) + diphosphate(3-) + AMP + Ala-tRNA(Ala) <=> ATP + L-alanine zwitterion + tRNA(Ala) | intracellular | 6.1.1.7 | CpipJ_CPIJ005916 or CpipJ_CPIJ009960 | -
L-Lysine:tRNALys ligase (AMP-forming) | H(+) + ATP + L-lysinium(1+) + MNXM95609 <=> diphosphate(3-) + AMP + L-lysyl-tRNA(Lys) | intracellular | 6.1.1.6 | CpipJ_CPIJ017452 | -
L-Leucine:tRNA(Leu) ligase (AMP-forming) | H(+) + diphosphate(3-) + AMP + Leu-tRNA(Leu) <=> L-leucine zwitterion + ATP + tRNA(Leu) | intracellular | 6.1.1.4 | CpipJ_CPIJ007075 or CpipJ_CPIJ007951 | -
L-Threonine:tRNA(Thr) ligase (AMP-forming) | H(+) + diphosphate(3-) + AMP + L-threonyl-tRNA(Thr) <=> L-threonine zwitterion + ATP + tRNA(Thr) | intracellular | 6.1.1.3 | CpipJ_CPIJ004172 | -
L-Tryptophan -tRNA(Trp) ligase (AMP-forming) | H(+) + diphosphate(3-) + AMP + L-tryptophyl-tRNA(Trp) <=> ATP + tRNA(Trp) + L-tryptophan zwitterion | intracellular | 6.1.1.2 | CpipJ_CPIJ003279 or CpipJ_CPIJ015273 | -
L-Tyrosine:tRNA(Tyr) ligase (AMP-forming) | H(+) + diphosphate(3-) + AMP + L-tyrosyl-tRNA(Tyr) <=> ATP + L-tyrosine zwitterion + tRNA(Tyr) | intracellular | 6.1.1.1 | CpipJ_CPIJ007229 or CpipJ_CPIJ016140 | -
L-proline:tRNA(Pro) ligase (AMP-forming) | H(+) + diphosphate(3-) + AMP + L-prolyl-tRNA(Pro) <=> L-proline + ATP + tRNA(Pro) | intracellular | 6.1.1.15 | CpipJ_CPIJ013145 or CpipJ_CPIJ016709 | -
L-seryl-tRNA(Sec) kinase | ATP + L-seryl-tRNA(Sec) <=> O-Phosphoseryl-tRNA(Sec) + ADP | intracellular | 2.7.1.164 | CpipJ_CPIJ010839 | -
selenophosphate:O-phospho-L-seryl-tRNA(Sec) selenium transferase | selenophosphate + H2O + O-Phosphoseryl-tRNA(Sec) <=> 2 phosphate + L-selenocysteinyl-tRNA(Sec) | intracellular | 2.9.1.2 | CpipJ_CPIJ008918 | -

Genes: CpipJ_CPIJ010839, CpipJ_CPIJ008918, CpipJ_CPIJ003753, CpipJ_CPIJ016709, CpipJ_CPIJ015134, CpipJ_CPIJ016361, CpipJ_CPIJ001182, CpipJ_CPIJ015476, CpipJ_CPIJ016525, CpipJ_CPIJ002714, CpipJ_CPIJ004018, CpipJ_CPIJ006457, CpipJ_CPIJ000730, CpipJ_CPIJ011931, CpipJ_CPIJ000734, CpipJ_CPIJ010393, CpipJ_CPIJ010526, CpipJ_CPIJ010486, CpipJ_CPIJ005915, CpipJ_CPIJ015212, CpipJ_CPIJ019538, CpipJ_CPIJ005369, CpipJ_CPIJ007184, CpipJ_CPIJ000643, CpipJ_CPIJ008743, CpipJ_CPIJ010679, CpipJ_CPIJ005916, CpipJ_CPIJ009960, CpipJ_CPIJ017452, CpipJ_CPIJ007075, CpipJ_CPIJ007951, CpipJ_CPIJ004172, CpipJ_CPIJ003279, CpipJ_CPIJ015273, CpipJ_CPIJ007229, CpipJ_CPIJ016140, CpipJ_CPIJ013145

Subsystem: Aminoacyl-tRNA biosynthesis